L-histidine degradation into L-glutamate in Erwinia mallotivora

Class: Amino-acid degradation. Proteins placed by automatic annotation (unreviewed entries).

Sub-pathway: N-formimidoyl-L-glutamate from L-histidine
Step 1 of 3: histidine ammonia-lyase (EC 4.3.1.3). Genes: hutH (BG55_21675, A0A014N200)
  L-histidine = trans-urocanate + NH4(+) [RHEA:21232]
Step 3 of 3: imidazolonepropionase (EC 3.5.2.7). Genes: hutI (BG55_21655, A0A014M5U5)
  4-imidazolone-5-propanoate + H2O = N-formimidoyl-L-glutamate [RHEA:23660]
